Organism: Neurospora tetrasperma FGSC 2508. Proteins placed by automatic annotation (unreviewed entries).

Sub-pathway: sirohydrochlorin from precorrin-2
Step 1 of 1: precorrin-2 dehydrogenase (EC 1.3.1.76). Genes: NEUTE1DRAFT_77927 (F8MG29)
  precorrin-2 + NAD(+) = sirohydrochlorin + NADH + 2 H(+) [RHEA:15613]

Pathway: siroheme biosynthesis (porphyrin-containing compound metabolism) in Neurospora tetrasperma FGSC 2508.
